Threonine and Lysine Metabolism in Thermodesulfobacterium hveragerdense DSM 12571
Subsystem of EMBL GEMs Thermodesulfobacterium hveragerdense DSM 12571, a genome-scale metabolic model of Thermodesulfobacterium hveragerdense DSM 12571. It holds 9 reactions and 9 genes.
The model file names no subsystems; reactions are grouped by the subsystem or pathway that their identifiers have in BiGG, VMH, KEGG or MetaCyc, so a group may be only a fragment of its pathway.

1. Aspartate kinase (ASPK), EC 2.7.2.4
   L-Aspartate + ATP ⇌ 4-Phospho-L-aspartate + ADP  (cytosol)
   Genes: WP_028841432.1

2. Aspartate-semialdehyde dehydrogenase (ASAD), EC 1.2.1.11
   L-Aspartate 4-semialdehyde + Nicotinamide adenine dinucleotide phosphate + Phosphate ⇌ 4-Phospho-L-aspartate + H+ + Nicotinamide adenine dinucleotide phosphate - reduced  (cytosol)
   Genes: WP_028840764.1

3. Diaminopimelate epimerase (DAPE), EC 5.1.1.7
   LL-2,6-Diaminoheptanedioate ⇌ Meso-2,6-Diaminoheptanedioate  (cytosol)
   Genes: WP_051173265.1

4. Diaminopimelate decarboxylase (DAPDC), EC 4.1.1.20
   Meso-2,6-Diaminoheptanedioate + H+ → CO2 + L-Lysine  (cytosol)
   Genes: WP_028840986.1

5. Homoserine dehydrogenase (NADPH) (HSDy), EC 1.1.1.3
   L-Homoserine + Nicotinamide adenine dinucleotide phosphate ⇌ L-Aspartate 4-semialdehyde + H+ + Nicotinamide adenine dinucleotide phosphate - reduced  (cytosol)
   Genes: WP_028840511.1

6. Dihydrodipicolinate synthase (DHDPS)
   L-Aspartate 4-semialdehyde + Pyruvate → 2,3-Dihydrodipicolinate + H+ + 2 H2O  (cytosol)
   Genes: WP_028841721.1

7. Dihydrodipicolinate reductase (NADPH) (DHDPRy), EC 1.3.1.26
   2,3-Dihydrodipicolinate + H+ + Nicotinamide adenine dinucleotide phosphate - reduced → Nicotinamide adenine dinucleotide phosphate + 2,3,4,5-Tetrahydrodipicolinate  (cytosol)
   Genes: WP_028841548.1

8. Succinyldiaminopimelate transaminase (SDPTA), EC 2.6.1.17
   2-Oxoglutarate + N-Succinyl-LL-2,6-diaminoheptanedioate ⇌ L-Glutamate + N-Succinyl-2-L-amino-6-oxoheptanedioate  (cytosol)
   Genes: WP_028841881.1

9. Threonine synthase (THRS), EC 4.2.3.1
   H2O + O-Phospho-L-homoserine → Phosphate + L-Threonine  (cytosol)
   Genes: WP_028840580.1

Genes: WP_028840764.1, WP_028841432.1, WP_028840986.1, WP_051173265.1, WP_028841548.1, WP_028841721.1, WP_028840511.1, WP_028841881.1, WP_028840580.1